Membrane Lipid Metabolism in Paenibacillus tianmuensis CGMCC 1 8946
Subsystem of EMBL GEMs Paenibacillus tianmuensis CGMCC 1 8946, a genome-scale metabolic model of Paenibacillus tianmuensis CGMCC 1 8946. It holds 47 reactions and 25 genes.
The model file names no subsystems; reactions are grouped by the subsystem or pathway that their identifiers have in BiGG, VMH, KEGG or MetaCyc, so a group may be only a fragment of its pathway.

1. Acetyl-CoA C-acetyltransferase (ACACT1r), EC 2.3.1.9
   2 Acetyl-CoA <-> Acetoacetyl-CoA + CoA  (cytosol)
   Genes: WP_090668851.1 or WP_090670269.1

2. 3-hydroxyacyl-CoA dehydrogenase (acetoacetyl-CoA) (HACD1), EC 1.1.1.35
   Acetoacetyl-CoA + H+ + NADH <-> (S)-3-Hydroxybutanoyl-CoA + NAD+  (cytosol)
   Genes: WP_090670179.1

3. 3-hydroxyacyl-CoA dehydratase (3-hydroxybutanoyl-CoA) (ECOAH1), EC 4.2.1.55
   (S)-3-Hydroxybutanoyl-CoA <-> Crotonoyl-CoA + H2O  (cytosol)
   Genes: WP_090670104.1 or WP_090670107.1

4. Acyl-CoA dehydrogenase (butanoyl-CoA) (ACOAD1f), EC 1.3.99.3
   Butanoyl-CoA + FAD <-> Crotonoyl-CoA + FADH2  (cytosol)
   Genes: WP_090670249.1 or WP_090674017.1

5. 3-hydroxyacyl-CoA dehydrogenase (acetoacetyl-CoA) (HACD1i), EC 1.1.1.35
   (S)-3-Hydroxybutanoyl-CoA + NAD+ -> Acetoacetyl-CoA + H+ + NADH  (cytosol)
   Genes: WP_090676745.1

6. Acetyl-CoA C-acyltransferase (butanoyl-CoA) (r) (ACACT2r), EC 2.3.1.9
   Acetyl-CoA + Butanoyl-CoA <-> 3-Oxohexanoyl-CoA + CoA  (cytosol)
   Genes: WP_090667230.1 or WP_090668851.1

7. 3-hydroxyacyl-CoA dehydrogenase (3-oxohexanoyl-CoA) (HACD2), EC 1.1.1.35
   3-Oxohexanoyl-CoA + H+ + NADH <-> (S)-3-Hydroxyhexanoyl-CoA + NAD+  (cytosol)
   Genes: WP_090667233.1 or WP_090670179.1

8. 3-hydroxyacyl-CoA dehydratase (3-hydroxyhexanoyl-CoA) (ECOAH2), EC 4.2.1.74
   (S)-3-Hydroxyhexanoyl-CoA <-> H2O + Trans-Hex-2-enoyl-CoA  (cytosol)
   Genes: WP_090670104.1 or WP_090670107.1 or WP_090675344.1

9. Acyl-CoA dehydrogenase (hexanoyl-CoA) (ACOAD2f), EC 1.3.99.3
   FAD + Hexanoyl-CoA (n-C6:0CoA) <-> FADH2 + Trans-Hex-2-enoyl-CoA  (cytosol)
   Genes: WP_090670249.1 or WP_090674017.1

10. 3-hydroxyacyl-CoA dehydrogenase (3-oxohexanoyl-CoA) (HACD2i), EC 1.1.1.35
   (S)-3-Hydroxyhexanoyl-CoA + NAD+ -> 3-Oxohexanoyl-CoA + H+ + NADH  (cytosol)
   Genes: WP_090676745.1

11. Acetyl-CoA C-acyltransferase (hexanoyl-CoA) (r) (ACACT3r), EC 2.3.1.9
   Acetyl-CoA + Hexanoyl-CoA (n-C6:0CoA) <-> 3-Oxooctanoyl-CoA + CoA  (cytosol)
   Genes: WP_090667230.1

12. 3-hydroxyacyl-CoA dehydrogenase (3-oxooctanoyl-CoA) (HACD3), EC 1.1.1.35
   3-Oxooctanoyl-CoA + H+ + NADH <-> (S)-3-Hydroxyoctanoyl-CoA + NAD+  (cytosol)
   Genes: WP_090667233.1 or WP_090670179.1

13. 3-hydroxyacyl-CoA dehydratase (3-hydroxyoctanoyl-CoA) (ECOAH3), EC 4.2.1.74
   (S)-3-Hydroxyoctanoyl-CoA <-> H2O + Trans-Oct-2-enoyl-CoA  (cytosol)
   Genes: WP_090670104.1 or WP_090670107.1 or WP_090675344.1

14. Acyl-CoA dehydrogenase (octanoyl-CoA) (ACOAD3f), EC 1.3.99.3
   FAD + Octanoyl-CoA (n-C8:0CoA) <-> FADH2 + Trans-Oct-2-enoyl-CoA  (cytosol)
   Genes: WP_090670249.1 or WP_090674017.1

15. 3-hydroxyacyl-CoA dehydrogenase (3-oxooctanoyl-CoA) (HACD3i), EC 1.1.1.35
   (S)-3-Hydroxyoctanoyl-CoA + NAD+ -> 3-Oxooctanoyl-CoA + H+ + NADH  (cytosol)
   Genes: WP_090676745.1

16. Acetyl-CoA C-acyltransferase (octanoyl-CoA) (r) (ACACT4r), EC 2.3.1.9
   Acetyl-CoA + Octanoyl-CoA (n-C8:0CoA) <-> 3-Oxodecanoyl-CoA + CoA  (cytosol)
   Genes: WP_090667230.1

17. 3-hydroxyacyl-CoA dehydrogenase (3-oxodecanoyl-CoA) (HACD4), EC 1.1.1.35
   3-Oxodecanoyl-CoA + H+ + NADH <-> (S)-3-Hydroxydecanoyl-CoA + NAD+  (cytosol)
   Genes: WP_090667233.1 or WP_090670179.1

18. 3-hydroxyacyl-CoA dehydratase (3-hydroxydecanoyl-CoA) (ECOAH4), EC 4.2.1.74
   (S)-3-Hydroxydecanoyl-CoA <-> Trans-Dec-2-enoyl-CoA + H2O  (cytosol)
   Genes: WP_090670104.1 or WP_090670107.1 or WP_090675344.1

19. Acyl-CoA dehydrogenase (decanoyl-CoA) (ACOAD4f), EC 1.3.99.3
   Decanoyl-CoA (n-C10:0CoA) + FAD <-> Trans-Dec-2-enoyl-CoA + FADH2  (cytosol)
   Genes: WP_090670249.1 or WP_090674017.1

20. 3-hydroxyacyl-CoA dehydrogenase (3-oxodecanoyl-CoA) (HACD4i), EC 1.1.1.35
   (S)-3-Hydroxydecanoyl-CoA + NAD+ -> 3-Oxodecanoyl-CoA + H+ + NADH  (cytosol)
   Genes: WP_090676745.1

21. Acetyl-CoA C-acyltransferase (tetradecanoyl-CoA) (r) (ACACT7r), EC 2.3.1.9
   Acetyl-CoA + Tetradecanoyl-CoA (n-C14:0CoA) <-> 3-Oxohexadecanoyl-CoA + CoA  (cytosol)
   Genes: WP_090667230.1

22. 3-hydroxyacyl-CoA dehydrogenase (3-oxohexadecanoyl-CoA) (HACD7), EC 1.1.1.35
   3-Oxohexadecanoyl-CoA + H+ + NADH <-> (S)-3-Hydroxyhexadecanoyl-CoA + NAD+  (cytosol)
   Genes: WP_090667233.1 or WP_090670179.1

23. 3-hydroxyacyl-CoA dehydratase (3-hydroxyhexadecanoyl-CoA) (ECOAH7), EC 4.2.1.74
   (S)-3-Hydroxyhexadecanoyl-CoA <-> H2O + Trans-Hexadec-2-enoyl-CoA  (cytosol)
   Genes: WP_090670104.1 or WP_090670107.1 or WP_090675344.1

24. Acyl-CoA dehydrogenase (hexadecanoyl-CoA) (ACOAD7f), EC 1.3.99.3
   FAD + Palmitoyl-CoA (n-C16:0CoA) <-> FADH2 + Trans-Hexadec-2-enoyl-CoA  (cytosol)
   Genes: WP_090670249.1 or WP_090674017.1

25. 3-cis-2-trans-enoyl-CoA isomerase (CTECOAI7), EC 5.3.3.8
   Hexadecenoyl-CoA (n-C16:1CoA) <-> Trans-Hexadec-2-enoyl-CoA  (cytosol)
   Genes: WP_090670107.1 or WP_090676745.1

26. 3-hydroxyacyl-CoA dehydrogenase (3-oxohexadecanoyl-CoA) (HACD7i), EC 1.1.1.35
   (S)-3-Hydroxyhexadecanoyl-CoA + NAD+ -> 3-Oxohexadecanoyl-CoA + H+ + NADH  (cytosol)
   Genes: WP_090676745.1

27. Acetyl-CoA carboxylase (ACCOAC), EC 6.4.1.2
   Acetyl-CoA + ATP + Bicarbonate -> ADP + H+ + Malonyl-CoA + Phosphate  (cytosol)
   Genes: WP_090665590.1 and WP_090665592.1 and WP_090666171.1 and WP_090671408.1 and WP_090671410.1

28. Malonyl-CoA-ACP transacylase (MCOATA), EC 2.3.1.86
   Acyl carrier protein + Malonyl-CoA <-> CoA + Malonyl-[acyl-carrier protein]  (cytosol)
   Genes: WP_090666594.1 or WP_090670083.1 or WP_090671140.1 or (WP_090670145.1 and WP_090675023.1) or (WP_090671140.1 and WP_090675023.1)

29. Beta-ketoacyl-ACP synthase (KAS14), EC 2.3.1.86
   Acetyl-ACP + H+ + Malonyl-[acyl-carrier protein] -> Acyl carrier protein + Acetoacetyl-ACP + CO2  (cytosol)
   Genes: WP_090675022.1 or WP_090675028.1 or (WP_090675022.1 and WP_090675028.1)

30. Acetyl-CoA ACP transacylase (ACOATA), EC 2.3.1.86
   Acyl carrier protein + Acetyl-CoA <-> Acetyl-ACP + CoA  (cytosol)
   Genes: WP_090675022.1 or WP_090675028.1

31. Beta-ketoacyl-ACP synthase (2) (KAS15), EC 2.3.1.180
   Acetyl-CoA + H+ + Malonyl-[acyl-carrier protein] -> Acetoacetyl-ACP + CO2 + CoA  (cytosol)
   Genes: WP_090675022.1 or WP_090675028.1 or (WP_090675022.1 and WP_090675028.1)

32. 3-hydroxy-myristoyl-ACP synthesis (KAS16)
   Dodecanoyl-ACP (n-C12:0ACP) + 2 H+ + Malonyl-[acyl-carrier protein] + NADPH -> (R)-3-Hydroxytetradecanoyl-[acyl-carrier protein] + Acyl carrier protein + CO2 + NADP+  (cytosol)
   Genes: (WP_090671278.1 and WP_090675022.1 and WP_090675028.1) or (WP_090675022.1 and WP_090675025.1 and WP_090675028.1)

33. Malonyl-ACP decarboxylase (MACPD), EC 4.1.1.87
   H+ + Malonyl-[acyl-carrier protein] -> Acetyl-ACP + CO2  (cytosol)
   Genes: WP_090675022.1 or WP_090675028.1

34. Acyl-CoA dehydrogenase (dodecanoyl-CoA) (ACOAD5f), EC 1.3.99.3
   Dodecanoyl-CoA (n-C12:0CoA) + FAD -> Trans-Dodec-2-enoyl-CoA + FADH2  (cytosol)
   Genes: WP_090670249.1 or WP_090674017.1

35. 3-hydroxyacyl-CoA dehydratase (3-hydroxydodecanoyl-CoA) (ECOAH5), EC 4.2.1.74
   (S)-3-Hydroxydodecanoyl-CoA <-> Trans-Dodec-2-enoyl-CoA + H2O  (cytosol)
   Genes: WP_090670104.1 or WP_090670107.1

36. Acyl-CoA dehydrogenase (tetradecanoyl-CoA) (ACOAD6f), EC 1.3.99.3
   FAD + Tetradecanoyl-CoA (n-C14:0CoA) <-> FADH2 + Trans-Tetradec-2-enoyl-CoA  (cytosol)
   Genes: WP_090670249.1 or WP_090674017.1

37. 3-cis-2-trans-enoyl-CoA isomerase (CTECOAI6), EC 5.3.3.8
   Tetradecenoyl-CoA (n-C14:1CoA) <-> Trans-Tetradec-2-enoyl-CoA  (cytosol)
   Genes: WP_090670107.1 or WP_090676745.1

38. 3-hydroxyacyl-CoA dehydratase (3-hydroxytetradecanoyl-CoA) (ECOAH6), EC 4.2.1.74
   (S)-3-Hydroxytetradecanoyl-CoA <-> H2O + Trans-Tetradec-2-enoyl-CoA  (cytosol)
   Genes: WP_090670104.1 or WP_090670107.1 or WP_090675344.1

39. Acyl-CoA dehydrogenase (octadecanoyl-CoA) (ACOAD8f)
   FAD + Stearoyl-CoA (n-C18:0CoA) <-> FADH2 + Trans-Octadec-2-enoyl-CoA  (cytosol)
   Genes: WP_090670249.1 or WP_090674017.1

40. 3-cis-2-trans-enoyl-CoA isomerase (CTECOAI8), EC 5.3.3.8
   Octadecenoyl-CoA (n-C18:1CoA) <-> Trans-Octadec-2-enoyl-CoA  (cytosol)
   Genes: WP_090670107.1 or WP_090676745.1

41. 3-hydroxyacyl-CoA dehydratase (3-hydroxyoctadecanoyl-CoA) (ECOAH8), EC 4.2.1.134
   (S)-3-Hydroxyoctadecanoyl-CoA <-> H2O + Trans-Octadec-2-enoyl-CoA  (cytosol)
   Genes: WP_090670107.1

42. 3-hydroxyacyl-CoA dehydrogenase (3-oxododecanoyl-CoA) (HACD5), EC 1.1.1.35
   3-Oxododecanoyl-CoA + H+ + NADH <-> (S)-3-Hydroxydodecanoyl-CoA + NAD+  (cytosol)
   Genes: WP_090667233.1 or WP_090670179.1

43. 3-hydroxyacyl-CoA dehydrogenase (3-oxododecanoyl-CoA) (HACD5i), EC 1.1.1.35
   (S)-3-Hydroxydodecanoyl-CoA + NAD+ -> 3-Oxododecanoyl-CoA + H+ + NADH  (cytosol)
   Genes: WP_090676745.1

44. 3-hydroxyacyl-CoA dehydrogenase (3-oxotetradecanoyl-CoA) (HACD6), EC 1.1.1.35
   3-Oxotetradecanoyl-CoA + H+ + NADH <-> (S)-3-Hydroxytetradecanoyl-CoA + NAD+  (cytosol)
   Genes: WP_090667233.1 or WP_090670179.1

45. 3-hydroxyacyl-CoA dehydrogenase (3-oxotetradecanoyl-CoA) (HACD6i), EC 1.1.1.35
   (S)-3-Hydroxytetradecanoyl-CoA + NAD+ -> 3-Oxotetradecanoyl-CoA + H+ + NADH  (cytosol)
   Genes: WP_090676745.1

46. 3-hydroxyacyl-CoA dehydrogenase (3-oxooctadecanoyl-CoA), peroxisomal (HACD8), EC 1.1.1.35
   3-Oxooctadecanoyl-CoA + H+ + NADH <-> (S)-3-Hydroxyoctadecanoyl-CoA + NAD+  (cytosol)
   Genes: WP_090670179.1

47. 3-hydroxyacyl-CoA dehydrogenase (3-oxooctadecanoyl-CoA) (HACD8i), EC 1.1.1.35
   (S)-3-Hydroxyoctadecanoyl-CoA + NAD+ -> 3-Oxooctadecanoyl-CoA + H+ + NADH  (cytosol)
   Genes: WP_090676745.1